# Naphthalene degradation - Pseudonocardia broussonetiae
KEGG pathway pbro00626
Organism: Pseudonocardia broussonetiae (Prokaryotes > Bacteria > Actinomycetota > Pseudonocardia)
Genes are placed on KEGG's reference pathway by orthology. The organism may not use every step.
Class: Metabolism > Xenobiotics biodegradation and metabolism

## Reactions
1-Hydroxymethylnaphthalene => 1-Naphthaldehyde. 1-Hydroxymethylnaphthalene + NAD+ <=> 1-Naphthaldehyde + NADH + H+ (R06917, EC 1.1.1.1). Catalysed by S-(hydroxymethyl)glutathione dehydrogenase / alcohol dehydrogenase: HOP40_32725; alcohol dehydrogenase, propanol-preferring: HOP40_15880.
(2-Naphthyl)methanol => 2-Naphthaldehyde. (2-Naphthyl)methanol + NAD+ <=> 2-Naphthaldehyde + NADH + H+ (R06927, EC 1.1.1.1). Catalysed by S-(hydroxymethyl)glutathione dehydrogenase / alcohol dehydrogenase: HOP40_32725; alcohol dehydrogenase, propanol-preferring: HOP40_15880.
